UDP-N-acetyl-alpha-D-glucosamine biosynthesis in Corchorus olitorius

Class: Nucleotide-sugar biosynthesis. Proteins placed by automatic annotation (unreviewed entries).

Sub-pathway: N-acetyl-alpha-D-glucosamine 1-phosphate from alpha-D-glucosamine 6-phosphate (route I)
Step 1 of 2: glucosamine-phosphate N-acetyltransferase (EC 2.3.1.4). Genes: COLO4_29734 (A0A1R3HDF3)
  D-glucosamine 6-phosphate + acetyl-CoA = N-acetyl-D-glucosamine 6-phosphate + CoA + H(+) [RHEA:10292]
Step 2 of 2: phosphoacetylglucosamine mutase (EC 5.4.2.3). Genes: COLO4_17563 (A0A1R3JCB3)
  N-acetyl-alpha-D-glucosamine 1-phosphate = N-acetyl-D-glucosamine 6-phosphate [RHEA:23804]

Not placed at a step:
Other members. Genes: COLO4_19497 (A0A1R3J541)
